# Biosynthesis of various plant secondary metabolites - Nitrosospira lacus
KEGG pathway nlc00999
Organism: Nitrosospira lacus (Prokaryotes > Bacteria > Betaproteobacteria > Nitrosospira)
Projected from a reference pathway through KEGG orthologs, so not all of it need apply to this organism.
Class: Metabolism > Biosynthesis of other secondary metabolites

Reactions
* L-Methionine => S-Adenosyl-L-methionine. Orthophosphate + Diphosphate + S-Adenosyl-L-methionine <=> ATP + L-Methionine + H2O (R00177, EC 2.5.1.6). Catalysed by S-adenosylmethionine synthetase: EBAPG3_003670.
* 3-Dehydroshikimate => 3,5-Dehydroshikimate. 3-Dehydroshikimate + NADP+ <=> 3,5-Dehydroshikimate + NADPH + H+ (R12885, EC 1.1.1.25). Catalysed by shikimate dehydrogenase: EBAPG3_004845.
